Organism: Brassica napus
Source: MapMan bin assignment (PLAZA 5.0)

Genes assigned to this bin (36):
C08p50050, C03p60870, A06p05350, A10p29430, C08p21370, A07p27780, C05p21160, C02p02940, C06p51850, C05p55540, A09p08960, A07p35080, C02p63940, C03p45530, C01p53070, A07p43160, A05p37110, C06p30730, C09p69900, C02p04210, A09p42680, A09p65950, A02p00290, C09p10410, A10p27460,
C03p03370, A03p37540, C05p06480, A10p29530, A02p43780, C09p69810, A08p28620, C06p41200, C09p67530, A03p02920, A06p32060

MapMan bin: RNA biosynthesis > transcriptional regulation > bZIP  transcription factor superfamily > TGA transcription factor activity > transcription factor (TGA)
Identifier: 15.5.4.4.1
Parent bin: RNA biosynthesis > transcriptional regulation > bZIP  transcription factor superfamily > TGA transcription factor activity
